Thiamine diphosphate biosynthesis in Chlamydia felis Fe/C-56

Class: Cofactor biosynthesis. Proteins placed by automatic annotation (unreviewed entries).

Sub-pathway: thiamine phosphate from 4-amino-2-methyl-5-diphosphomethylpyrimidine and 4-methyl-5-(2-phosphoethyl)-thiazole
Step 1 of 1: thiamine phosphate synthase (EC 2.5.1.3). Genes: thiE (CF0804, Q253G2)
  2-(2-carboxy-4-methylthiazol-5-yl)ethyl phosphate + 4-amino-2-methyl-5-(diphosphooxymethyl)pyrimidine + 2 H(+) = thiamine phosphate + CO2 + diphosphate [RHEA:47848]
  4-methyl-5-(2-phosphooxyethyl)-thiazole + 4-amino-2-methyl-5-(diphosphooxymethyl)pyrimidine + H(+) = thiamine phosphate + diphosphate [RHEA:22328]
  2-[(2R,5Z)-2-carboxy-4-methylthiazol-5(2H)-ylidene]ethyl phosphate + 4-amino-2-methyl-5-(diphosphooxymethyl)pyrimidine + 2 H(+) = thiamine phosphate + CO2 + diphosphate [RHEA:47844]
